A pathway in Canis familiaris.

Interactions:
- TMEM38B -> OMIM:615066 Osteogenesis Imperfecta, Type XIV (dashed line)
- K⁺ is linked to K⁺ (catalysed by TMEM38B)
- Ca²⁺ is linked to Ca²⁺ (catalysed by ITPR1)
- COL1A1 -> OMIM:166200 Osteogenesis imperfecta, type I; OMIM:166210 Osteogenesis imperfecta, type II; OMIM:259420 Osteogenesis imperfecta, type III; OMIM:166220 Osteogenesis imperfecta, type IV; OMIM:114000 Caffey disease (dashed line)
- COL1A1 => Modified alpha1 chain (catalysed by PLOD2, P4HA2, P4HA1, PLOD1, COLGALT1, P4HB)
- Modified alpha1 chain => alpha1 chain with chaperones (catalysed by SERPINH1)
- alpha1 chain with chaperones => Triple helix
- Triple helix => Stabilised triple helix (catalysed by SERPINH1, FKBP10)
- Stabilised triple helix => Triple helix (catalysed by MIA3)
- Triple helix -> Triple helix
- Triple helix => Mature type I collagen (catalysed by BMP1, ADAMTS2)
- Mature type I collagen => Stabilised fibrils (catalysed by LOX)
- COL1A2 -> OMIM:166210 Osteogenesis imperfecta, type II; OMIM:259420 Osteogenesis imperfecta, type III; OMIM:166220 Osteogenesis imperfecta, type IV (dashed line)
- COL1A2 => modified alpha2 chain (dashed line)
- modified alpha2 chain => Triple helix
- COL1A1 => alpha1 chain with chaperones (dashed line)
- alpha1 chain with chaperones => Triple helix (catalysed by CRTAP:P3H1:PPIB complex; PMID 17055431, 15044469, 19940144, 21670757)
- Regulatory Proteins => Regulatory proteins transported from ER membrane in times of ER stress (catalysed by CREB3L1)
- P4HB -> OMIM:112240 Cole-Carpenter syndrome 1 (dashed line)
- (MBTPS1, MBTPS2) cleaves Regulatory proteins transported from ER membrane in times of ER stress
- P3H1 -> OMIM:610915 Osteogenesis imperfecta, type VIII (dashed line)
- CRTAP -> OMIM:610682 Osteogenesis imperfecta, type VII (dashed line)
- MBTPS2 -> OMIM:301014 Osteogenesis imperfecta, type XIX (dashed line)
- CREB3L1 -> OMIM:616229 Osteogenesis imperfecta, type XVI (dashed line)
- PPIB -> OMIM:259440 Osteogenesis imperfecta, type IX (dashed line)
- BMP1 -> OMIM:614856 Osteogenesis imperfecta, type XIII (dashed line)
- PLOD1 -> OMIM:225400 Ehlers-Danlos syndrome, kyphoscoliotic type, 1 (dashed line)
- PLOD2 -> OMIM:609220 Bruck syndrome 2 (dashed line)
- SERPINH1 -> OMIM:613848 Osteogenesis imperfecta, type X (dashed line)
- FKBP10 -> OMIM:610968 Osteogenesis imperfecta, type XI; OMIM:259450 Bruck syndrome 1 (dashed line)
- SP7 -> osteoblast-specific transcription factor essential for bone development (dashed line)
- SP7 -> OMIM:613849 Osteogenesis imperfecta, type XII (dashed line)
- IFITM5 -> Unknown crucial role during bone mineralization, hypothesized interaction with PEDF (SERPINH1) (dashed line)
- IFITM5 -> OMIM:610967 Osteogenesis imperfecta, type V (dashed line)
- LRP5 -> OMIM:166710 Osteoporosis; OMIM:144750 Endosteal Hyperostosis, Autosomal Dominant; OMIM:259770 Osteoporosis-Pseudoglioma Syndrome (dashed line)
- TNFRSF11A -> OMIM:174810 Familial Expansile Osteolysis; OMIM:612301 Osteopetrosis, Autosomal Recessive 7; OMIM:224300 Dysosteosclerosis (dashed line)
- TNFRSF11A => Differentiation to osteoclasts
- TNFSF11 binds TNFRSF11B
- TNFSF11 -> OMIM:259710 Osteopetrosis, autosomal recessive 2 (dashed line)
- TNFRSF11B -> OMIM:239000 Paget disease of bone 5, juvenile-onset (dashed line)
- SERPINF1 -| WNT1
- SERPINF1 -> OMIM:613982 Osteogenesis imperfecta, type VI (dashed line)
- WNT1 binds FZD1:LRP6:LRP5 complex
- WNT1 -> OMIM:615220 Osteogenesis imperfecta, type XV (dashed line)
- FZD1:LRP6:LRP5 complex stimulates Osteoblast differentiation (bone formation)

Also drawn, without a connecting line: P3H2

Genes and proteins (33): CREB3L1, ITPR1, CRTAP, SP7, P4HA2, P4HA1, TNFRSF11B, TNFRSF11A, MBTPS1, FZD1, BMP1, TNFSF11, LRP6, PLOD2, ADAMTS2, PLOD1, WNT1, TMEM38B, LOX, SERPINH1, COL1A1, P3H1, LRP5, SERPINF1, MIA3, FKBP10, COL1A2, MBTPS2, COLGALT1, PPIB, P4HB, IFITM5, P3H2

Metabolites: K⁺, Ca²⁺

Pathway name: Type I collagen synthesis in the context of osteogenesis imperfecta
Organism: Canis familiaris. WikiPathways WP4786.
This pathway was inferred from Homo sapiens pathway WP4786.gpml (WP4786_r140190) with a 97.0% conversion rate.
Classified as: osteogenesis imperfecta; disease pathway

Type I collagen — the major protein component of the extracellular matrix in bone, skin and tendon — is mainly secreted by osteoblasts, dermal fibroblasts and tenocytes. Despite the relatively simple structure of the collagen triple helix, the biosynthesis of type I procollagen is extremely complex, involving multiple steps and requiring an ensemble of proteins for post-translational modifications, folding, transport, secretion and quality control. The COL1A1 and COL1A2 transcripts are translated in the rough endoplasmic reticulum (rER), and the α(I)‑chains undergo a series of post-translational modifications. Helical prolines in position Y of the Gly-Xaa-Yaa repeat are hydroxylated in position C4 by prolyl 4‑hydroxylase 1 (P4H1), whereas specific prolines in the X positions are 3‑hydroxylated by P3H1 and P3H2. Some lysine residues are hydroxylated by lysyl hydroxylases (LH1 and LH2, encoded by PLOD1 and PLOD2 respectively), and glycosylation of hydroxylysines into galactosyl-hydroxylysine and glucosyl-galactosyl-hydroxylysine is catalysed by procollagen galactosyltransferase 1 and procollagen glucosyltransferase 1. After synthesis of the carboxy-terminal propeptide, it forms intra-chain disulfide bonds and remains attached to the rER membrane. Selection and association of the correct chains into a triple helix occur by diffusion of the C-propeptides attached to the rER membrane. A nucleus for triple helix formation is formed that staggers the chains in the correct order and initiates triple helix formation. Protein disulfide isomerase catalyses inter-chain disulfide bond formation, which stabilize the folding nucleus. Hydroxylation of proline residues and some lysine residues continues and triple helix formation proceeds from the C-terminal end towards the amino-terminal end. During this phase, 65 kDa FK506‑binding protein (FKBP65; encoded by FKBP10) and a complex formed by P3H1 — CRTAP– PPIase B (peptidyl-prolyl cis–trans isomerase B) — seem to play a crucial part. The complex is involved in the Hydroxylation of proline 986 of the collagen α1(I)-chain and α1(II)-chain and proline 707 of the α2(I)-chain, which are thought to be important for supramolecular assembly of collagen fibrils and to serve as binding sites for chaperones or small leucine-rich proteoglycans. Beyond its prolyl 3‑hydroxylase activity, the complex functions as a PPIase and chaperone for collagen folding. Indeed, the fast propagation of the triple helix requires the isomerization of cis peptide bonds that convert proline residues into trans configuration, mainly by PPIase B24. When most of the helix is folded, the N-propeptides associate and form the small triple helix within this domain. The newly formed triple helix is stabilized by serpin H1 (also known as HSP47; encoded by SERPINH1) and FKBP65. Further modifications occur during transport from the rER to the Golgi apparatus in special coat protein complex vesicles that contain melanoma inhibitory activity protein 3 (also known as TANGO1, encoded by MIA) and through the Golgi stack by cisternal maturation. Serpin H1 also has binding sites along the helical portion of the molecule and assists shuttling of folded collagen into the cis-Golgi. These biosynthetic steps depend on a proper rER environment (for example, optimal calcium levels and redox potential), and the quality-control mechanisms can lead to the activation of the unfolded protein response using the ER-associated degradation pathway or the autophagy-mediated lysosomal degradation system to eliminate molecules that were not properly folded. Once secreted, the propeptides of procollagen are cleaved by a disintegrin and metalloproteinase with thrombospondin motifs 2 (ADAMTS2) and bone morphogenetic protein 1 (BMP1) into mature type I collagen. This initiates collagen fibre formation and these fibrils are stabilized by crosslink formation, in which certain lysine and hydroxylysine residues in the triple helix and the  telopeptides are oxidized by lysyl oxidases and converted into allysine and hydroxyallysine. These residues then initially form divalent crosslinks that convert into mature trivalent pyridinoline and pyrrole crosslinks to stabilize the fibril structure in tissues.

Bone formation consists of the secretion of bone extracellular matrix components (mainly type I collagen) by osteoblasts. The unmineralized bone matrix (osteoid) subsequently becomes mineralized. In addition, osteoblasts and osteocytes release many cytokines, including receptor activator of nuclear factor-κB ligand (RANKL; also known as TNFSF11) and osteoprotegerin (OPG, encoded by TNFRSF11B), which regulate bone resorption by osteoclasts. RANKL acts on osteoclast precursor cells by binding to receptor activator of nuclear factor-κB (RANK; also known as TNFRSF11A) on their surface, thereby favouring their differentiation to osteoclasts. OPG, by interacting with RANKL, prevents the binding of RANKL to RANK. Some osteoblasts become embedded in the mineralized bone matrix and differentiate to osteocytes, which produce, among other factors, sclerostin, an inhibitor of the WNT pathway that is known to stimulate bone formation by stimulating osteoblast activity.

Linked with a dotted arrow to the GeneProduct nodes are diseases caused by mutation in the respective gene.

Adapted from [5]

Diagram labels: Cytoplasm; Rough endoplasmic reticulum; Extracellular space; necessary for intracellular calcium flux and involved in cell differentiation; Collagen synthesis; Golgi apparatus; Alpha chains combined to form triple helix; Cleavage of propeptides of procollagen
References:
- Morello R et al. (2006) CRTAP is required for prolyl 3- hydroxylation and mutations cause recessive osteogenesis imperfecta. Cell. PMID 17055431
- Marini JC et al. (2017) Osteogenesis imperfecta. Nat Rev Dis Primers. PMID 28820180
- Forlino A et al. (2011) New perspectives on osteogenesis imperfecta. Nat Rev Endocrinol. PMID 21670757
- Weis MA et al. (2010) Location of 3-hydroxyproline residues in collagen types I, II, III, and V/XI implies a role in fibril supramolecular assembly. J Biol Chem. PMID 19940144
- Vranka JA et al. (2004) Prolyl 3-hydroxylase 1, enzyme characterization and identification of a novel family of enzymes. J Biol Chem. PMID 15044469